Alternate Carbon Metabolism in Nocardiopsis listeri NBRC 13360
Subsystem of EMBL GEMs Nocardiopsis listeri NBRC 13360, a genome-scale metabolic model of Nocardiopsis listeri NBRC 13360. It holds 95 reactions and 93 genes.
The model file names no subsystems; reactions are grouped by the subsystem or pathway that their identifiers have in BiGG, VMH, KEGG or MetaCyc, so a group may be only a fragment of its pathway.

1. N-acetylmuramate 6-phosphate hydrolase (ACM6PH), EC 4.2.1.126
   N-acetylmuramate 6-phosphate + H2O => N-Acetyl-D-glucosamine 6-phosphate + D-Lactate  (cytosol)
   Genes: WP_067597116.1

2. N-acetylglucosamine-6-phosphate deacetylase (AGDC), EC 3.5.1.25
   N-Acetyl-D-glucosamine 6-phosphate + H2O => Acetate + D-Glucosamine 6-phosphate  (cytosol)
   Genes: WP_067601397.1

3. N-acetylmannosamine 6-phosphate epimerase (AMANAPEr), EC 5.1.3.9
   N-Acetyl-D-mannosamine 6-phosphate <=> N-Acetyl-D-glucosamine 6-phosphate  (cytosol)
   Genes: WP_067606447.1

4. Alcohol dehydrogenase (methanol) (ALCD1), EC 1.1.1.244
   Methanol + NAD+ <=> Formaldehyde + H+ + NADH  (cytosol)
   Genes: WP_067604441.1

5. Alcohol dehydrogenase (glycerol) (ALCD19), EC 1.1.1.72
   D-Glyceraldehyde + H+ + NADH <=> Glycerol + NAD+  (cytosol)
   Genes: WP_067601182.1 or WP_067606093.1

6. Glycerol dehydrogenase (GLYCDx), EC 1.1.1.6
   Glycerol + NAD+ => Dihydroxyacetone + H+ + NADH  (cytosol)
   Genes: WP_067605630.1

7. Glycerol kinase (GLYK), EC 2.7.1.30
   ATP + Glycerol => ADP + Glycerol 3-phosphate + H+  (cytosol)
   Genes: WP_067601629.1

8. Glycerol-3-phosphatase (G3PT), EC 3.1.3.21
   Glycerol 3-phosphate + H2O => Glycerol + Phosphate  (cytosol)
   Genes: WP_084392447.1

9. Alcohol dehydrogenase (butanol) (ALCD4), EC 1.1.1, 1.1.1.-
   NAD+ + Butanol <=> Butanal + H+ + NADH  (cytosol)
   Genes: WP_067606093.1

10. Aldehyde dehydrogenase (butanal, NAD) (ALDD4)
   Butanal + H2O + NAD+ => Butyrate (n-C4:0) + 2 H+ + NADH  (cytosol)
   Genes: WP_067606037.1

11. Aldehyde dehydrogenase (propanal, NADP) (ALDD3y)
   H2O + NADP+ + Propanal => 2 H+ + NADPH + Propionate (n-C3:0)  (cytosol)
   Genes: WP_067604561.1

12. Acetate-CoA ligase (ADP-forming) (ACCOAL), EC 6.2.1.13
   ATP + CoA + Propionate (n-C3:0) => ADP + Phosphate + Propanoyl-CoA  (cytosol)
   Genes: WP_067606046.1

13. 2-methylcitrate synthase (MCITS), EC 2.3.3.5
   H2O + Oxaloacetate + Propanoyl-CoA => 2-Methylcitrate + CoA + H+  (cytosol)

14. 2-methylcitrate dehydratase (MCITD), EC 4.2.1.79
   2-Methylcitrate => Cis-2-Methylaconitate + H2O  (cytosol)
   Genes: WP_067604631.1

15. 2-methylisocitrate dehydratase (MICITDr), EC 4.2.1.99
   Cis-2-Methylaconitate + H2O <=> Methylisocitrate  (cytosol)

16. Methylisocitrate lyase (MCITL2), EC 4.1.3.30
   Methylisocitrate <=> Pyruvate + Succinate  (cytosol)
   Genes: WP_067604582.1

17. Allantoate amidohydrolase (ALLTAMH), EC 3.5.3.9
   Allantoate + 2 H+ + 2 H2O => CO2 + 2 Ammonium + (-)-Ureidoglycolate  (cytosol)
   Genes: WP_067605303.1

18. L-arabinose isomerase (ARAI), EC 5.3.1.4
   L-Arabinose <=> L-Ribulose  (cytosol)
   Genes: WP_067603289.1

19. L-ribulokinase (L-ribulose) (RBK_L1), EC 2.7.1.16
   ATP + L-Ribulose => ADP + H+ + L-Ribulose 5-phosphate  (cytosol)
   Genes: WP_067603287.1

20. L-ribulose-phosphate 4-epimerase (RBP4E), EC 5.1.3.4
   L-Ribulose 5-phosphate <=> D-Xylulose 5-phosphate  (cytosol)
   Genes: WP_067603288.1

21. Arginine deiminase (ARGDr), EC 3.5.3.6
   L-Arginine + H2O => L-Citrulline + Ammonium  (cytosol)
   Genes: WP_067601185.1

22. 3,5-cyclic-nucleotide phosphodiesterase (CDGUNPD)
   H2O + Cyclic diguanosine monophosphate => H+ + 5-Phosphoguanylyl(3->5)guanosine  (cytosol)
   Genes: WP_067598012.1 or WP_067598031.1 or WP_067601146.1 or WP_067601444.1 or WP_067602531.1 or WP_067602550.1

23. Cytidine hydrolase (CYTDH), EC 3.2.2.8
   Cytidine + H2O => Cytosine + D-Ribose  (cytosol)
   Genes: WP_067607991.1

24. Ribokinase (RBK), EC 2.7.1.15
   ATP + D-Ribose => ADP + H+ + Alpha-D-Ribose 5-phosphate  (cytosol)
   Genes: WP_067600742.1 or WP_084392785.1

25. Deoxyribokinase (DRBK), EC 2.7.1.15
   ATP + Deoxyribose => 2-Deoxy-D-ribose 5-phosphate + ADP + H+  (cytosol)
   Genes: WP_067600742.1 or WP_084392785.1

26. Deoxyribose-phosphate aldolase (DRPA), EC 4.1.2.4
   2-Deoxy-D-ribose 5-phosphate => Acetaldehyde + Glyceraldehyde 3-phosphate  (cytosol)
   Genes: WP_067606039.1

27. Aldehyde dehydrogenase (acetaldehyde, NAD) (ALDD2x), EC 1.2.1.5
   Acetaldehyde + H2O + NAD+ => Acetate + 2 H+ + NADH  (cytosol)
   Genes: WP_067603811.1 or WP_067603845.1 or WP_067604561.1 or WP_067606037.1 or WP_067608922.1 or (WP_067603845.1 and WP_067606037.1)

28. Aldehyde dehydrogenase (acetaldehyde, NADP) (ALDD2y), EC 1.2.1.5
   Acetaldehyde + H2O + NADP+ => Acetate + 2 H+ + NADPH  (cytosol)
   Genes: WP_067604561.1

29. Tagatose-bisphosphate aldolase (TGBPA), EC 4.1.2.40
   D-Tagatose 1,6-biphosphate <=> Dihydroxyacetone phosphate + Glyceraldehyde 3-phosphate  (cytosol)

30. Rhamnulose-1-phosphate aldolase (RMPA), EC 4.1.2.19
   L-Rhamnulose 1-phosphate <=> Dihydroxyacetone phosphate + L-Lactaldehyde  (cytosol)

31. Lactaldehyde dehydrogenase (LCADi), EC 1.2.1.22
   H2O + L-Lactaldehyde + NAD+ => 2 H+ + L-Lactate + NADH  (cytosol)
   Genes: WP_067604561.1 or WP_067606037.1

32. Lacaldehyde reductase (S-propane-1,2-diol forming) (LCARS), EC 1.1.1.77
   H+ + L-Lactaldehyde + NADH <=> (S)-Propane-1,2-diol + NAD+  (cytosol)
   Genes: WP_067603845.1 or WP_067606093.1

33. Formyl-CoA Transferase (FORCT), EC 2.8.3.16
   Formyl-CoA + Oxalate <=> Formate + Oxalyl-CoA  (cytosol)
   Genes: WP_067604816.1

34. Fructose-1-phosphate kinase (FRUK), EC 2.7.1.56
   ATP + D-Fructose 1-phosphate => ADP + D-Fructose 1,6-bisphosphate + H+  (cytosol)
   Genes: WP_067604079.1

35. A-galactosidase (melibiose) (GALS3), EC 3.2.1.22
   H2O + Melibiose => D-Galactose + D-Glucose  (cytosol)
   Genes: WP_067607103.1 or WP_067608841.1

36. Galactokinase (GALKr), EC 2.7.1.6
   ATP + D-Galactose <=> ADP + Alpha-D-Galactose 1-phosphate + H+  (cytosol)
   Genes: WP_084392850.1

37. Xylose isomerase (XYLI2), EC 5.3.1.5
   D-Glucose <=> D-Fructose  (cytosol)
   Genes: WP_067600166.1

38. Hexokinase (D-fructose:ATP) (HEX7), EC 2.7.1.4
   ATP + D-Fructose => ADP + D-Fructose 6-phosphate + H+  (cytosol)
   Genes: WP_067604961.1 or WP_067606782.1

39. Mannose-6-phosphate isomerase (MAN6PI), EC 5.3.1.8
   D-Mannose 6-phosphate <=> D-Fructose 6-phosphate  (cytosol)
   Genes: WP_067602749.1 or WP_067605030.1

40. Glucarate dehydratase (GLCRD), EC 4.2.1.40
   D-Glucarate => 5-Dehydro-4-deoxy-D-glucarate + H2O  (cytosol)

41. 5-dehydro-4-deoxyglucarate aldolase (GLCRAL), EC 4.1.2.20
   5-Dehydro-4-deoxy-D-glucarate => 2-Hydroxy-3-oxopropanoate + Pyruvate  (cytosol)
   Genes: WP_084392197.1

42. Hydroxypyruvate isomerase (HPYRI), EC 5.3.1.22
   Hydroxypyruvate <=> 2-Hydroxy-3-oxopropanoate  (cytosol)
   Genes: WP_067601012.1

43. Tartronate semialdehyde reductase (TRSARr), EC 1.1.1.60
   2-Hydroxy-3-oxopropanoate + H+ + NADH <=> (R)-Glycerate + NAD+  (cytosol)
   Genes: WP_067601009.1

44. Galactitol-1-phosphate dehydrogenase (GLTPD), EC 1.1.1.251, 1.1.1.
   Galactitol 1-phosphate + NAD+ <=> H+ + NADH + D-Tagatose 6-phosphate  (cytosol)
   Genes: WP_067599498.1

45. Phosphofructokinase (PFK_2), EC 2.7.1.56
   ATP + D-Tagatose 6-phosphate => ADP + H+ + D-Tagatose 1,6-biphosphate  (cytosol)
   Genes: WP_067604079.1

46. Gluconokinase (GNK), EC 2.7.1.12
   ATP + D-Gluconate => 6-Phospho-D-gluconate + ADP + H+  (cytosol)
   Genes: WP_067601597.1

47. Glucuronate isomerase (D-glucuronate) (GUI1), EC 5.3.1.12
   D-Glucuronate <=> D-Fructuronate  (cytosol)
   Genes: WP_067609181.1

48. Mannonate oxidoreductase (MANAO), EC 1.1.1.57
   D-Mannonate + NAD+ <=> D-Fructuronate + H+ + NADH  (cytosol)
   Genes: WP_067609178.1

49. Glucuronate isomerase (D-galacturonate) (GUI2), EC 5.3.1.12
   D-Galacturonate <=> D-Tagaturonate  (cytosol)
   Genes: WP_067609181.1

50. Ketoinositol reductase (INOSR)
   Myo-Inositol + NADP+ <=> H+ + NADPH + 2-Inosose  (cytosol)
   Genes: WP_067598706.1

51. B-galactosidase (LACZ), EC 3.2.1.23
   H2O + Lactose => D-Galactose + D-Glucose  (cytosol)
   Genes: WP_067603296.1 or WP_067608839.1

52. B-galactosidase (LACZpp), EC 3.2.1.23
   H2O + Lactose => D-Galactose + D-Glucose  (periplasm)

53. Methylmalonyl-CoA mutase (MMM2), EC 5.4.99.2
   Succinyl-CoA => (R)-Methylmalonyl-CoA  (cytosol)
   Genes: (WP_067600155.1 and WP_067600158.1) or (WP_067607802.1 and WP_067608413.1)

54. Methylmalonyl-CoA epimerase (MME), EC 5.1.99.1
   (R)-Methylmalonyl-CoA <=> (S)-Methylmalonyl-CoA  (cytosol)
   Genes: WP_067604728.1 or WP_067607970.1

55. D-mannonate hydrolyase (MNNH), EC 4.2.1.8
   D-Mannonate => 2-Dehydro-3-deoxy-D-gluconate + H2O  (cytosol)

56. 2-dehydro-3-deoxygluconokinase (DDGLK), EC 2.7.1.45
   2-Dehydro-3-deoxy-D-gluconate + ATP => 2-Dehydro-3-deoxy-D-gluconate 6-phosphate + ADP + H+  (cytosol)
   Genes: WP_067609164.1 or WP_084392571.1

57. Phenylacetate-CoA ligase (PACCOAL), EC 6.2.1.30
   ATP + CoA + Phenylacetic acid => AMP + Phenylacetyl-CoA + Diphosphate  (cytosol)
   Genes: WP_067605139.1

58. Ring 1,2-phenylacetyl-CoA epoxidase (NADPH) (PACCOAE)
   H+ + NADPH + O2 + Phenylacetyl-CoA => H2O + NADP+ + Ring 1,2-epoxyphenylacetyl-CoA  (cytosol)
   Genes: WP_067605123.1 and WP_067605125.1 and WP_067605127.1 and WP_067605130.1 and WP_067605132.1

59. Ring 1,2-epoxyphenylacetyl-CoA isomerase (oxepin-CoA forming) (REPHACCOAI)
   Ring 1,2-epoxyphenylacetyl-CoA <=> 2-oxepin-2(3H)-ylideneacetyl-CoA  (cytosol)
   Genes: WP_067609152.1

60. Oxepin-CoA hydrolase/ 3-oxo-5,6-dehydrosuberyl-CoA semialdehyde dehydrogenase (NADP+) (OXCOAHDH)
   2-oxepin-2(3H)-ylideneacetyl-CoA + 2 H2O + NADP+ => 3-oxo-5,6-dehydrosuberyl-CoA + 2 H+ + NADPH  (cytosol)
   Genes: WP_067598398.1

61. 3-oxo-5,6-dehydrosuberyl-CoA thiolase (OXDHCOAT), EC 2.3.1.223
   3-oxo-5,6-dehydrosuberyl-CoA + CoA => 2,3-dehydroadipyl-CoA + Acetyl-CoA  (cytosol)
   Genes: WP_067605138.1 and WP_067609152.1

62. 2,3-dehydroadipyl-CoA hydratase (DHACOAH), EC 4.2.1.17
   2,3-dehydroadipyl-CoA + H2O <=> (3S)-3-Hydroxyadipyl-CoA  (cytosol)
   Genes: WP_067597892.1 or WP_067599815.1 or WP_067608993.1

63. 3-hydroxyadipyl-CoA dehydrogenase (NAD+) (HADPCOADH3), EC 1.1.1.35
   (3S)-3-Hydroxyadipyl-CoA + NAD+ <=> H+ + NADH + 3-Oxoadipyl-CoA  (cytosol)

64. Acetyl-CoA:hexanoate-CoA transferase (HXCT), EC 2.8.3.8
   Acetyl-CoA + Hexanoate (n-C6:0) => Acetate + Hexanoyl-CoA (n-C6:0CoA)  (cytosol)

65. Phosphoglycolate phosphatase (PGLYCP), EC 3.1.3.18
   2-Phosphoglycolate + H2O => Glycolate + Phosphate  (cytosol)
   Genes: WP_067603782.1 or WP_067608407.1

66. Glycolate oxidase (GLYCTO2)
   Glycolate + Ubiquinone-8 => Glyoxylate + Ubiquinol-8  (cytosol)
   Genes: WP_067598491.1

67. Glycolate oxidase (GLYCTO3)
   Glycolate + Menaquinone 8 => Glyoxylate + Menaquinol 8  (cytosol)
   Genes: WP_067598491.1

68. Glycolate oxidase (GLYCTO4)
   2-Demethylmenaquinone 8 + Glycolate => 2-Demethylmenaquinol 8 + Glyoxylate  (cytosol)
   Genes: WP_067598491.1

69. Phosphoglucomutase (PGMT), EC 5.4.2.5
   D-Glucose 1-phosphate <=> D-Glucose 6-phosphate  (cytosol)
   Genes: WP_067608407.1

70. Alpha,alpha-trehalose-phosphate synthase (UDP-forming) (TRE6PS), EC 2.4.1.15
   D-Glucose 6-phosphate + UDPglucose => H+ + Alpha,alpha'-Trehalose 6-phosphate + UDP  (cytosol)
   Genes: WP_067604052.1

71. Trehalose-6-phosphate hydrolase (TRE6PH), EC 3.2.1.93
   H2O + Alpha,alpha'-Trehalose 6-phosphate => D-Glucose 6-phosphate + D-Glucose  (cytosol)
   Genes: WP_067601751.1 or WP_067605514.1

72. Trehalose-phosphatase (TRE6PP), EC 3.1.3.12
   H2O + Alpha,alpha'-Trehalose 6-phosphate => Phosphate + Trehalose  (cytosol)
   Genes: WP_067604060.1

73. Maltose trehalose isomerase (MTI), EC 5.4.99.16
   Trehalose <=> Maltose  (cytosol)
   Genes: WP_067601754.1 or WP_067601757.1

74. Amylomaltase (maltotriose) (AMALT1), EC 2.4.1.25
   Maltose + Maltotriose => D-Glucose + Maltotetraose  (cytosol)
   Genes: WP_067602011.1

75. Amylomaltase (maltotetraose) (AMALT2), EC 2.4.1.25
   Maltose + Maltotetraose => D-Glucose + Maltopentaose  (cytosol)
   Genes: WP_067602011.1

76. Amylomaltase (maltopentaose) (AMALT3), EC 2.4.1.25
   Maltose + Maltopentaose => D-Glucose + Maltohexaose  (cytosol)
   Genes: WP_067602011.1

77. Amylomaltase (maltohexaose) (AMALT4), EC 2.4.1.25
   Maltose + Maltohexaose => D-Glucose + Maltoheptaose  (cytosol)
   Genes: WP_067602011.1

78. Maltodextrin glucosidase (maltoheptaose) (MLTG5), EC 3.2.1.20
   H2O + Maltoheptaose => D-Glucose + Maltohexaose  (cytosol)
   Genes: WP_067605514.1 or WP_067607103.1

79. Maltodextrin glucosidase (maltohexaose) (MLTG4), EC 3.2.1.20
   H2O + Maltohexaose => D-Glucose + Maltopentaose  (cytosol)
   Genes: WP_067605514.1 or WP_067607103.1

80. Maltodextrin glucosidase (maltopentaose) (MLTG3), EC 3.2.1.74
   H2O + Maltopentaose => D-Glucose + Maltotetraose  (cytosol)
   Genes: WP_067605514.1 or WP_067607103.1

81. Maltodextrin glucosidase (maltotetraose) (MLTG2)
   H2O + Maltotetraose => D-Glucose + Maltotriose  (cytosol)
   Genes: WP_067605514.1 or WP_067607103.1

82. Maltodextrin glucosidase (maltotriose) (MLTG1), EC 3.2.1.20
   H2O + Maltotriose => D-Glucose + Maltose  (cytosol)
   Genes: WP_067605514.1 or WP_067607103.1

83. Phosphomannomutase (PMANM), EC 5.4.2.8
   D-Mannose 1-phosphate <=> D-Mannose 6-phosphate  (cytosol)
   Genes: WP_067597874.1 or WP_067602749.1 or WP_067606027.1 or WP_067607310.1

84. Mannose 6-phosphate phosphatase (MN6PP)
   H2O + D-Mannose 6-phosphate => D-Mannose + Phosphate  (cytosol)
   Genes: WP_067605362.1

85. Hexokinase (D-mannose:ATP) (HEX4), EC 2.7.1.7
   ATP + D-Mannose => ADP + H+ + D-Mannose 6-phosphate  (cytosol)

86. L-rhamnose isomerase (RMI), EC 5.3.1.14
   L-Rhamnose <=> L-Rhamnulose  (cytosol)
   Genes: WP_067605200.1

87. Rhamnulokinase (RMK), EC 2.7.1.5
   ATP + L-Rhamnulose => ADP + H+ + L-Rhamnulose 1-phosphate  (cytosol)
   Genes: WP_067605119.1

88. Sucrose hydrolyzing enzyme (SUCR), EC 3.2.1.48
   H2O + Sucrose => D-Fructose + D-Glucose  (cytosol)
   Genes: WP_067605514.1

89. UDPglucose 4-epimerase (UDPG4E), EC 5.1.3.2
   UDPglucose <=> UDPgalactose  (cytosol)
   Genes: WP_067600275.1 or WP_067608285.1 or WP_067608851.1

90. Uridine hydrolase (URIH), EC 3.2.2.3
   H2O + Uridine => D-Ribose + Uracil  (cytosol)
   Genes: WP_067607991.1

91. 3-methyl-2-oxopentanoate dehydrogenase (ferredoxin) (VOR3b)
   (S)-3-Methyl-2-oxopentanoate + CoA + Ferredoxin (oxidized form 4:2) <=> CO2 + H+ + 2-Methylbutanoyl-CoA + Ferredoxin (reduced form 4:2)  (cytosol)

92. Xylose isomerase (XYLI1), EC 5.3.1.5
   D-Xylose <=> D-Xylulose  (cytosol)
   Genes: WP_067600166.1

93. Xylulokinase (XYLK), EC 2.7.1.17
   ATP + D-Xylulose => ADP + H+ + D-Xylulose 5-phosphate  (cytosol)
   Genes: WP_067606081.1

94. L-xylulokinase (XYLK2), EC 2.7.1.53
   ATP + L-Xylulose => ADP + H+ + L-Xylulose 5-phosphate  (cytosol)

95. L-xylulose 5-phosphate 3-epimerase (X5PL3E), EC 5.1.3.22
   L-Xylulose 5-phosphate => L-Ribulose 5-phosphate  (cytosol)
   Genes: WP_067600512.1